Pathway: Terpenoid backbone biosynthesis - Quillaja saponaria (soapbark tree)
KEGG pathway qsa00900
Organism: Quillaja saponaria (soapbark tree) (Eukaryotes > Plants > Eudicots > Quillaja family)
Derived from the reference map by orthology, which does not show that the pathway is active here.
Class: Metabolism > Metabolism of terpenoids and polyketides

C5 isoprenoid biosynthesis, non-mevalonate pathway (module M00096, complete in this genome):
1. D-Glyceraldehyde 3-phosphate + Pyruvate <=> 1-Deoxy-D-xylulose 5-phosphate. Pyruvate + D-Glyceraldehyde 3-phosphate <=> 1-Deoxy-D-xylulose 5-phosphate + CO2 (R05636, EC 2.2.1.7). Catalysed by 1-deoxy-D-xylulose-5-phosphate synthase: O6P43_025201, O6P43_019414, O6P43_002896, O6P43_021679, O6P43_022285, O6P43_033259.
2. 1-Deoxy-D-xylulose 5-phosphate => 2-C-Methyl-D-erythritol 4-phosphate. 2-C-Methyl-D-erythritol 4-phosphate + NADP+ <=> 1-Deoxy-D-xylulose 5-phosphate + NADPH + H+ (R05688, EC 1.1.1.267). Catalysed by 1-deoxy-D-xylulose-5-phosphate reductoisomerase: O6P43_030872, O6P43_022717.
3. 2-C-Methyl-D-erythritol 4-phosphate => 4-(Cytidine 5'-diphospho)-2-C-methyl-D-erythritol. 2-C-Methyl-D-erythritol 4-phosphate + CTP <=> 4-(Cytidine 5'-diphospho)-2-C-methyl-D-erythritol + Diphosphate (R05633, EC 2.7.7.60). Catalysed by 2-C-methyl-D-erythritol 4-phosphate cytidylyltransferase: O6P43_012105, O6P43_031429.
4. 4-(Cytidine 5'-diphospho)-2-C-methyl-D-erythritol => 2-Phospho-4-(cytidine 5'-diphospho)-2-C-methyl-D-erythritol. 4-(Cytidine 5'-diphospho)-2-C-methyl-D-erythritol + ATP <=> 2-Phospho-4-(cytidine 5'-diphospho)-2-C-methyl-D-erythritol + ADP (R05634, EC 2.7.1.148). Catalysed by 4-diphosphocytidyl-2-C-methyl-D-erythritol kinase: O6P43_020908, O6P43_014652.
5. 2-Phospho-4-(cytidine 5'-diphospho)-2-C-methyl-D-erythritol => 2-C-Methyl-D-erythritol 2,4-cyclodiphosphate. 2-Phospho-4-(cytidine 5'-diphospho)-2-C-methyl-D-erythritol <=> 2-C-Methyl-D-erythritol 2,4-cyclodiphosphate + CMP (R05637, EC 4.6.1.12). Catalysed by 2-C-methyl-D-erythritol 2,4-cyclodiphosphate synthase: O6P43_034278, O6P43_024134.
6. 2-C-Methyl-D-erythritol 2,4-cyclodiphosphate => 1-Hydroxy-2-methyl-2-butenyl 4-diphosphate. 2-C-Methyl-D-erythritol 2,4-cyclodiphosphate + 2 Reduced ferredoxin <=> 1-Hydroxy-2-methyl-2-butenyl 4-diphosphate + H2O + 2 Oxidized ferredoxin (R08689, EC 1.17.7.1). Catalysed by (E)-4-hydroxy-3-methylbut-2-enyl-diphosphate synthase: O6P43_000318, O6P43_028363. Alternatively: 1-Hydroxy-2-methyl-2-butenyl 4-diphosphate + H2O + Oxidized flavodoxin <=> 2-C-Methyl-D-erythritol 2,4-cyclodiphosphate + Reduced flavodoxin (R10859, EC 1.17.7.3). Catalysed by (E)-4-hydroxy-3-methylbut-2-enyl-diphosphate synthase: O6P43_000318, O6P43_028363.
7. 1-Hydroxy-2-methyl-2-butenyl 4-diphosphate => Isopentenyl diphosphate. 1-Hydroxy-2-methyl-2-butenyl 4-diphosphate + 2 Reduced ferredoxin + 2 H+ <=> Isopentenyl diphosphate + 2 Oxidized ferredoxin + H2O (R05884, EC 1.17.7.4). Catalysed by 4-hydroxy-3-methylbut-2-en-1-yl diphosphate reductase: O6P43_001934, O6P43_011632.
8. Isopentenyl diphosphate <=> Dimethylallyl diphosphate (R01123, EC 5.3.3.2). Catalysed by isopentenyl-diphosphate Delta-isomerase: O6P43_007764, O6P43_011334.

C5 isoprenoid biosynthesis, mevalonate pathway (module M00095, complete in this genome):
1. Acetyl-CoA <=> Acetoacetyl-CoA. 2 Acetyl-CoA <=> CoA + Acetoacetyl-CoA (R00238, EC 2.3.1.9). Catalysed by acetyl-CoA C-acetyltransferase: O6P43_012053, O6P43_020710, O6P43_014458, O6P43_031388.
2. Acetoacetyl-CoA + Acetyl-CoA => (S)-3-Hydroxy-3-methylglutaryl-CoA. (S)-3-Hydroxy-3-methylglutaryl-CoA + CoA <=> Acetyl-CoA + H2O + Acetoacetyl-CoA (R01978, EC 2.3.3.10). Catalysed by hydroxymethylglutaryl-CoA synthase: O6P43_034185, O6P43_024243.
3. (S)-3-Hydroxy-3-methylglutaryl-CoA => (R)-Mevalonate. (R)-Mevalonate + CoA + 2 NADP+ <=> (S)-3-Hydroxy-3-methylglutaryl-CoA + 2 NADPH + 2 H+ (R02082, EC 1.1.1.34). Catalysed by hydroxymethylglutaryl-CoA reductase (NADPH): O6P43_016400, O6P43_024982, O6P43_018800, O6P43_033488.
4. (R)-Mevalonate => (R)-5-Phosphomevalonate. ATP + (R)-Mevalonate <=> ADP + (R)-5-Phosphomevalonate (R02245, EC 2.7.1.36). Catalysed by mevalonate kinase: O6P43_007529, O6P43_011125.
5. (R)-5-Phosphomevalonate => (R)-5-Diphosphomevalonate. ATP + (R)-5-Phosphomevalonate <=> ADP + (R)-5-Diphosphomevalonate (R03245, EC 2.7.4.2). Catalysed by phosphomevalonate kinase: O6P43_025100, O6P43_033373.
6. (R)-5-Diphosphomevalonate => Isopentenyl diphosphate. ATP + (R)-5-Diphosphomevalonate <=> ADP + Orthophosphate + Isopentenyl diphosphate + CO2 (R01121, EC 4.1.1.33). Catalysed by diphosphomevalonate decarboxylase: O6P43_008739, O6P43_004894.
7. Isopentenyl diphosphate <=> Dimethylallyl diphosphate. Reaction R01123 (O6P43_007764, O6P43_011334), as in step 8 of module M00096.

C10-C20 isoprenoid biosynthesis, bacteria (module M00364, complete in this genome):
1. Dimethylallyl diphosphate + Isopentenyl diphosphate => Geranyl diphosphate. Dimethylallyl diphosphate + Isopentenyl diphosphate <=> Diphosphate + Geranyl diphosphate (R01658, EC 2.5.1.1). Catalysed by farnesyl diphosphate synthase: O6P43_012059, O6P43_031394; geranylgeranyl diphosphate synthase, type II: O6P43_024725, O6P43_011416, O6P43_013709, O6P43_014300, O6P43_033749; geranyl diphosphate synthase: O6P43_001053, O6P43_029192.
2. Geranyl diphosphate + Isopentenyl diphosphate => trans,trans-Farnesyl diphosphate. Geranyl diphosphate + Isopentenyl diphosphate <=> Diphosphate + trans,trans-Farnesyl diphosphate (R02003, EC 2.5.1.10). Catalysed by farnesyl diphosphate synthase: O6P43_012059, O6P43_031394; geranylgeranyl diphosphate synthase, type II: O6P43_024725, O6P43_011416, O6P43_013709, O6P43_014300, O6P43_033749.
3. trans,trans-Farnesyl diphosphate + Isopentenyl diphosphate => Geranylgeranyl diphosphate. trans,trans-Farnesyl diphosphate + Isopentenyl diphosphate <=> Diphosphate + Geranylgeranyl diphosphate (R02061, EC 2.5.1.29). Catalysed by geranylgeranyl diphosphate synthase, type II: O6P43_024725, O6P43_011416, O6P43_013709, O6P43_014300, O6P43_033749.

Further reactions:
  Isopentenyl phosphate => Isopentenyl diphosphate. ATP + Isopentenyl phosphate <=> ADP + Isopentenyl diphosphate (R10093, EC 2.7.4.26). Catalysed by isopentenyl phosphate kinase: O6P43_032959.
  Dimethylallyl diphosphate => Isoprene. Dimethylallyl diphosphate <=> Isoprene + Diphosphate (R08199, EC 4.2.3.27). Catalysed by isoprene synthase: O6P43_000625, O6P43_028726, O6P43_014061.
  1-Hydroxy-2-methyl-2-butenyl 4-diphosphate => Dimethylallyl diphosphate. Dimethylallyl diphosphate + 2 Oxidized ferredoxin + H2O <=> 1-Hydroxy-2-methyl-2-butenyl 4-diphosphate + 2 Reduced ferredoxin + 2 H+ (R08210, EC 1.17.7.4). Catalysed by 4-hydroxy-3-methylbut-2-en-1-yl diphosphate reductase: O6P43_001934, O6P43_011632.
  Geranyl diphosphate => all-trans-Nonaprenyl diphosphate. Geranyl diphosphate + 7 Isopentenyl diphosphate <=> all-trans-Nonaprenyl diphosphate + 7 Diphosphate (R09250, EC 2.5.1.84). Catalysed by all-trans-nonaprenyl-diphosphate synthase: O6P43_001116, O6P43_029257.
  trans,trans-Farnesyl diphosphate => ditrans,polycis-Polyprenyl diphosphate. trans,trans-Farnesyl diphosphate + n Isopentenyl diphosphate <=> ditrans,polycis-Polyprenyl diphosphate + n Diphosphate (R05556, EC 2.5.1.87). Catalysed by ditrans,polycis-polyprenyl diphosphate synthase: O6P43_010519, O6P43_001738, O6P43_020332, O6P43_006912.
  (2E,6E)-Farnesol => trans,trans-Farnesyl phosphate. (2E,6E)-Farnesol + CTP <=> trans,trans-Farnesyl phosphate + CDP (R09849, EC 2.7.1.216). Catalysed by farnesol kinase: O6P43_020373, O6P43_014078.
  trans,trans-Farnesyl diphosphate => S-Farnesyl protein. trans,trans-Farnesyl diphosphate + Protein-cysteine <=> S-Farnesyl protein + Diphosphate (R09844, EC 2.5.1.58). Catalysed by protein farnesyltransferase subunit beta: O6P43_004614; protein farnesyltransferase/geranylgeranyltransferase type-1 subunit alpha: O6P43_000084.
  S-Farnesyl protein => Protein C-terminal S-farnesyl-L-cysteine. S-Farnesyl protein + H2O <=> Protein C-terminal S-farnesyl-L-cysteine + Peptide (R09845, EC 3.4.24.84). Catalysed by STE24 endopeptidase: O6P43_017671; intramembrane prenyl-peptidase: O6P43_005928.
  Protein C-terminal S-farnesyl-L-cysteine => Protein C-terminal S-farnesyl-L-cysteine methyl ester. S-Adenosyl-L-methionine + Protein C-terminal S-farnesyl-L-cysteine <=> S-Adenosyl-L-homocysteine + Protein C-terminal S-farnesyl-L-cysteine methyl ester (R04496, EC 2.1.1.100). Catalysed by protein-S-isoprenylcysteine O-methyltransferase: O6P43_025350, O6P43_033121.
  Protein C-terminal S-farnesyl-L-cysteine methyl ester => Protein C-terminal S-farnesyl-L-cysteine. Protein C-terminal S-farnesyl-L-cysteine + Methanol <=> Protein C-terminal S-farnesyl-L-cysteine methyl ester + H2O (R09846, EC 3.1.1.-). Catalysed by prenylcysteine alpha-carboxyl methylesterase: O6P43_009252, O6P43_025650, O6P43_032814.
  Farnesylcysteine => 2-trans,6-trans-Farnesal. Farnesylcysteine + Oxygen + H2O <=> 2-trans,6-trans-Farnesal + L-Cysteine + Hydrogen peroxide (R09562, EC 1.8.3.5, 1.8.3.6). Catalysed by prenylcysteine oxidase / farnesylcysteine lyase: O6P43_017842, O6P43_028617, O6P43_030230.
  (2E,6E)-Farnesol <=> 2-trans,6-trans-Farnesal. (2E,6E)-Farnesol + NAD+ <=> 2-trans,6-trans-Farnesal + NADH + H+ (R10412, EC 1.1.1.354). Catalysed by NAD+-dependent farnesol dehydrogenase: O6P43_016080.
  Geranylgeranyl diphosphate => Phytyl diphosphate. Geranylgeranyl diphosphate + 3 H+ + 3 NADPH <=> Phytyl diphosphate + 3 NADP+ (R02063, EC 1.3.1.83). Catalysed by geranylgeranyl diphosphate/geranylgeranyl-bacteriochlorophyllide a reductase: O6P43_001962, O6P43_013942, O6P43_020843, O6P43_022855.
  Geranylgeranyl diphosphate => all-trans-Nonaprenyl diphosphate. Geranylgeranyl diphosphate + 5 Isopentenyl diphosphate <=> all-trans-Nonaprenyl diphosphate + 5 Diphosphate (R09251, EC 2.5.1.85). Catalysed by all-trans-nonaprenyl-diphosphate synthase: O6P43_001116, O6P43_029257.

Modules complete in this genome:
  C10-C20 isoprenoid biosynthesis, bacteria (M00364)
  C10-C20 isoprenoid biosynthesis, plants (M00366)
  C5 isoprenoid biosynthesis, mevalonate pathway (M00095)
  C5 isoprenoid biosynthesis, non-mevalonate pathway (M00096)
